Organism: Arabidopsis thaliana
Source: MapMan bin assignment (Mercator4 X4, Ensembl Plants 39)

Genes assigned to this bin (1):
- PSRP5 (plastid-specific 50S ribosomal protein 5)

MapMan bin: Protein biosynthesis > organelle translation machineries > plastidial ribosome > large subunit proteome > psPSRP5 component
Identifier: 17.6.2.1.32
Parent bin: Protein biosynthesis > organelle translation machineries > plastidial ribosome > large subunit proteome
